Organism: Zoysia japonica ssp. nagirizaki
Source: MapMan bin assignment (PLAZA 5.0)

Genes assigned to this bin (4):
Zjn_sc00007.1.g06890.1.sm.mkhc, Zjn_sc00008.1.g09180.1.sm.mkhc, Zjn_sc00018.1.g01560.1.am.mkhc, Zjn_sc00078.1.g00400.1.am.mkhc

MapMan bin: Secondary metabolism > terpenoids > mevalonate pathway > 3-hydroxy-3-methylglutaryl-CoA reductase
Identifier: 9.1.1.3
Parent bin: Secondary metabolism > terpenoids > mevalonate pathway
